A KEGG organism pathway
Organism: Pseudoalteromonas translucida KMM 520 (Prokaryotes > Bacteria > other Gammaproteobacteria > Pseudoalteromonas)
Projected from a reference pathway through KEGG orthologs, so not all of it need apply to this organism.

Reaction sequence 1:
(1) L-Tyrosine <=> 3-(4-Hydroxyphenyl)pyruvate. L-Tyrosine + 2-Oxoglutarate <=> 3-(4-Hydroxyphenyl)pyruvate + L-Glutamate (R00734, EC 2.6.1.1, 2.6.1.9). Catalysed by aspartate aminotransferase: aspC (PTRA_a1099); histidinol-phosphate aminotransferase: hisC (PTRA_b0703).
(2) 3-(4-Hydroxyphenyl)pyruvate => Homogentisate. 3-(4-Hydroxyphenyl)pyruvate + Oxygen <=> Homogentisate + CO2 (R02521, EC 1.13.11.27). Catalysed by 4-hydroxyphenylpyruvate dioxygenase: hppD (PTRA_a2623).
(3) Homogentisate => 4-Maleylacetoacetate. Homogentisate + Oxygen <=> 4-Maleylacetoacetate (R02519, EC 1.13.11.5). Catalysed by homogentisate 1,2-dioxygenase: hmgA (PTRA_b0504).
(4) 4-Maleylacetoacetate <=> 4-Fumarylacetoacetate (R03181, EC 5.2.1.2). Catalysed by maleylacetoacetate isomerase: nagL (PTRA_b0503).
(5) 4-Fumarylacetoacetate => Acetoacetate + Fumarate. Acetoacetate + Fumarate <=> 4-Fumarylacetoacetate + H2O (R01364, EC 3.7.1.2). Catalysed by fumarylacetoacetase: fahA (PTRA_a2624).

Further reactions:
5-Carboxymethyl-2-hydroxymuconate <=> 5-Carboxy-2-oxohept-3-enedioate (R04379, EC 5.3.3.10). Catalysed by 5-carboxymethyl-2-hydroxymuconate isomerase: hpaF (PTRA_a0350).
Succinate semialdehyde => Succinate. Succinate semialdehyde + NAD+ + H2O <=> Succinate + NADH + H+ (R00713, EC 1.2.1.16). Catalysed by succinate-semialdehyde dehydrogenase / glutarate-semialdehyde dehydrogenase: gabD (PTRA_a1977), gabD (PTRA_a2879), gabD (PTRA_a3199).
Succinate semialdehyde => Succinate. Succinate semialdehyde + NADP+ + H2O <=> Succinate + NADPH + H+ (R00714, EC 1.2.1.16, 1.2.1.79). Catalysed by succinate-semialdehyde dehydrogenase / glutarate-semialdehyde dehydrogenase: gabD.
3,4-Dihydroxyphenylethyleneglycol <=> 3,4-Dihydroxymandelaldehyde. 3,4-Dihydroxyphenylethyleneglycol + NAD+ <=> 3,4-Dihydroxymandelaldehyde + NADH + H+ (R04880, EC 1.1.1.1). Catalysed by S-(hydroxymethyl)glutathione dehydrogenase / alcohol dehydrogenase: frmA (PTRA_a1748), frmA (PTRA_a2684), frmA (PTRA_b0476); alcohol dehydrogenase, propanol-preferring: adhP (PTRA_b0740).

Compounds on the reference map, across all species:
Pyruvate; Succinate; L-Tyrosine; Fumarate; Phenol; Acetoacetate; Succinate semialdehyde; 3,4-Dihydroxy-L-phenylalanine; Tyramine; Hydroquinone; Homogentisate; L-Noradrenaline; 2,5-Dihydroxybenzoate; 4-Hydroxyphenylacetate; L-Adrenaline; 4-Coumarate; Dopaquinone; 4-Maleylacetoacetate; 3,5-Diiodo-L-tyrosine; 4-Fumarylacetoacetate; 3,4-Dihydroxyphenylacetate; 3-(4-Hydroxyphenyl)pyruvate; Maleic acid; L-Dopachrome; Thyroxine; Rosmarinate; Maleylpyruvate; N-Methyltyramine; Triiodothyronine; 3-Fumarylpyruvate; 3-Iodo-L-tyrosine; 2-Oxohept-3-enedioate; 4-Chlorophenylacetate; Dopamine; 4-Hydroxyphenylacetaldehyde; (R)-3-(4-Hydroxyphenyl)lactate; 3,4-Dihydroxyphenylacetaldehyde; 3-(3,4-Dihydroxyphenyl)pyruvate; 5-Carboxy-2-oxohept-3-enedioate; 5,6-Dihydroxyindole-2-carboxylate; 5-Carboxymethyl-2-hydroxymuconate; 3-Amino-3-(4-hydroxyphenyl)propanoate; 2-Hydroxy-5-carboxymethylmuconate semialdehyde; 4-(L-Alanin-3-yl)-2-hydroxy-cis,cis-muconate 6-semialdehyde; 5-(L-Alanin-3-yl)-2-hydroxy-cis,cis-muconate 6-semialdehyde; 4-Hydroxyphenylacetyl-CoA; 2-Hydroxy-3-(4-hydroxyphenyl)propenoate; 3,4-Dihydroxyphenylethyleneglycol; 3,4-Dihydroxymandelaldehyde; 5,6-Dihydroxyindole; Indole-5,6-quinone; 3,4-Dihydroxymandelate; 3-Methoxy-4-hydroxyphenylacetaldehyde; Homovanillate; 3-Methoxy-4-hydroxyphenylglycolaldehyde; 3-Methoxy-4-hydroxymandelate; Gentisate aldehyde; 3-Methoxytyramine; L-Metanephrine; L-Normetanephrine; 3-Hydroxyphenylacetate; 3-Methoxy-4-hydroxyphenylethyleneglycol; 4-Hydroxyphenylacetylglutamic acid; p-Hydroxyphenylacetylglycine; 2-Hydroxyhepta-2,4-dienedioate; 2-Carboxy-2,3-dihydro-5,6-dihydroxyindole; 4-Hydroxyphenylethanol; Salidroside; Stizolobate; Stizolobinate; Hordenine; 2,4-Dihydroxyhept-2-enedioate; 3,4-Dihydroxyphenylpropanoate; Cysteinyldopa; Phaeomelanin; Eumelanin; 5,6-Indolequinone-2-carboxylic acid; (R)-3-(3,4-Dihydroxyphenyl)lactate

This pathway is Tyrosine metabolism - Pseudoalteromonas translucida KMM 520.
KEGG pathway ptn00350
Class: Metabolism > Amino acid metabolism

Related pathways:
Citrate cycle (TCA cycle); Phenylalanine metabolism; Phenylalanine, tyrosine and tryptophan biosynthesis; Pyruvate metabolism; Dioxin degradation; Butanoate metabolism
